glycine betaine biosynthesis II (Gram-positive bacteria)

Organism: Sorghum bicolor
Source: SorghumCyc 1.0.1 (computationally predicted pathway/genome database)

Identifier: PWY-3722
Pathway class: Betaine Biosynthesis
Expected taxonomic range: Firmicutes
Evidence: computational

Reaction steps:
1. choline + NAD+ => betaine aldehyde + NADH + H+ (EC 1.1.1.1; RXN-6021)
   enzyme: oxidoreductase, putative, encoded by Sb03g005980.1 (SB03G005980.1), Sb01g049550.1 (SB01G049550.1), Sb02g012420.1 (SB02G012420.1), Sb10g001800.1 (SB10G001800.1), Sb01g029950.1 (SB01G029950.1), Sb01g029960.1 (SB01G029960.1), Sb01g029980.1 (SB01G029980.1), Sb06g021390.1 (SB06G021390.1), Sb05g005300.1 (SB05G005300.1), Sb04g001190.1 (SB04G001190.1)
   enzyme: diterpene phytoalexin precursor biosynthetic process pathway, encoded by Sb01g039880.1 (SB01G039880.1), Sb03g038730.1 (SB03G038730.1), Sb03g044825.1 (SB03G044825.1), Sb02g003960.1 (SB02G003960.1), Sb02g009510.1 (SB02G009510.1), Sb02g022080.1 (SB02G022080.1), Sb02g038140.1 (SB02G038140.1), Sb02g042115.1 (SB02G042115.1), Sb02g042120.1 (SB02G042120.1), Sb02g042130.1 (SB02G042130.1), Sb02g042140.1 (SB02G042140.1), Sb02g042150.1 (SB02G042150.1), Sb01g002510.1 (SB01G002510.1), Sb01g003880.1 (SB01G003880.1), Sb01g020280.1 (SB01G020280.1), Sb01g020300.1 (SB01G020300.1), Sb01g020310.1 (SB01G020310.1), Sb01g021640.1 (SB01G021640.1), Sb10g001485.1 (SB10G001485.1), Sb01g025590.1 (SB01G025590.1), Sb01g025595.1 (SB01G025595.1), Sb09g003150.1 (SB09G003150.1), Sb09g008793.1 (SB09G008793.1), Sb09g009580.1 (SB09G009580.1), Sb09g027400.1 (SB09G027400.1), Sb07g020000.1 (SB07G020000.1), Sb07g027700.1 (SB07G027700.1), Sb06g009610.1 (SB06G009610.1), Sb06g013960.1 (SB06G013960.1), Sb06g013970.1 (SB06G013970.1), Sb01g032550.1 (SB01G032550.1), Sb06g015240.1 (SB06G015240.1), Sb06g023000.1 (SB06G023000.1), Sb06g023010.1 (SB06G023010.1), Sb06g023020.1 (SB06G023020.1), Sb06g023030.1 (SB06G023030.1), Sb06g023040.1 (SB06G023040.1), Sb06g024030.1 (SB06G024030.1), Sb06g024040.1 (SB06G024040.1), Sb06g024040.2 (SB06G024040.2), Sb06g028400.1 (SB06G028400.1), Sb06g028410.1 (SB06G028410.1), Sb06g032720.1 (SB06G032720.1), Sb05g004530.1 (SB05G004530.1), Sb05g018520.1 (SB05G018520.1), Sb05g019130.1 (SB05G019130.1), Sb05g025820.1 (SB05G025820.1), Sb05g025825.1 (SB05G025825.1), Sb05g025827.1 (SB05G025827.1), Sb05g025830.1 (SB05G025830.1), Sb05g025840.1 (SB05G025840.1), Sb05g025845.1 (SB05G025845.1), Sb05g025860.1 (SB05G025860.1), Sb05g027900.1 (SB05G027900.1), Sb04g001160.1 (SB04G001160.1), Sb04g001170.1 (SB04G001170.1), Sb04g001180.1 (SB04G001180.1), Sb04g026840.1 (SB04G026840.1), Sb01g038050.1 (SB01G038050.1), Sb04g033320.1 (SB04G033320.1), Sb04g033330.1 (SB04G033330.1), Sb04g033340.1 (SB04G033340.1), Sb04g035770.1 (SB04G035770.1), Sb04g037250.1 (SB04G037250.1), Sb03g000430.1 (SB03G000430.1)
   enzyme: unnamed (annotated "ENTBACSYN-PWY"), encoded by Sb03g030150.1 (SB03G030150.1)
   enzyme: dehydrogenase/reductase SDR family member on chromosome X precursor, putative, expressed, encoded by Sb02g022590.1 (SB02G022590.1)
   enzyme: zinc-binding alcohol dehydrogenase domain-containing protein 2, putative, expressed, encoded by Sb02g026720.1 (SB02G026720.1), Sb02g026730.1 (SB02G026730.1)
   enzyme: alcohol dehydrogenase 3, putative, expressed, encoded by Sb01g044580.1 (SB01G044580.1), Sb01g044590.1 (SB01G044590.1), Sb02g039600.1 (SB02G039600.1), Sb02g039600.2 (SB02G039600.2), Sb02g039600.3 (SB02G039600.3), Sb02g039610.1 (SB02G039610.1), Sb02g039610.2 (SB02G039610.2), Sb02g039610.3 (SB02G039610.3)
   enzyme: peroxisomal multifunctional enzyme type 2, putative, expressed, encoded by Sb02g031670.1 (SB02G031670.1), Sb02g031680.1 (SB02G031680.1), Sb08g009110.1 (SB08G009110.1), Sb08g009110.2 (SB08G009110.2), Sb06g010860.1 (SB06G010860.1), Sb04g020450.1 (SB04G020450.1)
   enzyme: oxidoreductase, putative, expressed, encoded by Sb02g040840.1 (SB02G040840.1), Sb01g001700.1 (SB01G001700.1), Sb01g013080.1 (SB01G013080.1), Sb01g015790.1 (SB01G015790.1), Sb08g022850.1 (SB08G022850.1), Sb06g013980.1 (SB06G013980.1), Sb06g013990.1 (SB06G013990.1), Sb06g018720.1 (SB06G018720.1), Sb05g009990.1 (SB05G009990.1), Sb05g009990.2 (SB05G009990.2), Sb05g009990.3 (SB05G009990.3), Sb05g017960.1 (SB05G017960.1), Sb04g020710.1 (SB04G020710.1), Sb04g022790.1 (SB04G022790.1)
   enzyme: alcohol dehydrogenase class 3, putative, expressed, encoded by Sb01g008730.1 (SB01G008730.1), Sb01g008730.2 (SB01G008730.2), Sb01g008730.3 (SB01G008730.3), Sb01g025570.1 (SB01G025570.1), Sb01g025580.1 (SB01G025580.1), Sb05g009350.1 (SB05G009350.1), Sb05g009360.1 (SB05G009360.1), Sb04g027090.1 (SB04G027090.1), Sb04g037050.1 (SB04G037050.1)
   enzyme: steroid dehydrogenase SPM2, putative, encoded by Sb01g047620.1 (SB01G047620.1), Sb10g010930.1 (SB10G010930.1), Sb10g010932.1 (SB10G010932.1), Sb10g010960.1 (SB10G010960.1), Sb10g010990.1 (SB10G010990.1), Sb10g011020.1 (SB10G011020.1), Sb06g020580.1 (SB06G020580.1), Sb06g020600.1 (SB06G020600.1), Sb01g035200.1 (SB01G035200.1), Sb04g025020.1 (SB04G025020.1)
   enzyme: signal recognition particle receptor beta subunit, putative, encoded by Sb08g000320.1 (SB08G000320.1)
2. betaine aldehyde + NAD+ + H2O => glycine betaine + NADH (EC 1.2.1.8; BADH-RXN)
   enzyme: succinate semialdehyde dehydrogenase, mitochondrial precursor, putative, expressed, encoded by Sb03g026550.1 (SB03G026550.1), Sb03g026550.2 (SB03G026550.2), Sb03g026570.1 (SB03G026570.1), Sb10g009790.1 (SB10G009790.1), Sb10g009790.2 (SB10G009790.2), Sb10g023000.1 (SB10G023000.1), Sb07g020650.1 (SB07G020650.1), Sb06g019200.1 (SB06G019200.1), Sb06g019210.1 (SB06G019210.1), Sb04g004920.1 (SB04G004920.1), Sb04g004920.2 (SB04G004920.2), Sb04g004920.3 (SB04G004920.3), Sb04g004920.4 (SB04G004920.4), Sb04g029040.1 (SB04G029040.1), Sb04g029040.2 (SB04G029040.2)

Genes (142): Sb03g005980.1, Sb01g039880.1, Sb01g049550.1, Sb03g030150.1, Sb03g038730.1, Sb03g044825.1, Sb02g003960.1, Sb02g009510.1, Sb02g012420.1, Sb02g022080.1, Sb02g022590.1, Sb02g026720.1, Sb02g026730.1, Sb01g044580.1, Sb01g044590.1, Sb02g031670.1, Sb02g031680.1, Sb02g038140.1, Sb02g039600.1, Sb02g039600.2, Sb02g039600.3, Sb02g039610.1, Sb02g039610.2, Sb02g039610.3, Sb02g040840.1, Sb02g042115.1, Sb02g042120.1, Sb02g042130.1, Sb02g042140.1, Sb02g042150.1, Sb01g001700.1, Sb01g002510.1, Sb01g003880.1, Sb01g008730.1, Sb01g008730.2, Sb01g008730.3, Sb01g013080.1, Sb01g047620.1, Sb01g015790.1, Sb01g020280.1, Sb01g020300.1, Sb01g020310.1, Sb01g021640.1, Sb10g001485.1, Sb10g001800.1, Sb10g010930.1, Sb10g010932.1, Sb10g010960.1, Sb10g010990.1, Sb10g011020.1, Sb01g025570.1, Sb01g025580.1, Sb01g025590.1, Sb01g025595.1, Sb09g003150.1, Sb09g008793.1, Sb09g009580.1, Sb09g027400.1, Sb08g000320.1, Sb08g009110.1, Sb08g009110.2, Sb01g029950.1, Sb01g029960.1, Sb01g029980.1, Sb08g022850.1, Sb07g020000.1, Sb07g027700.1, Sb06g009610.1, Sb06g010860.1, Sb06g013960.1, Sb06g013970.1, Sb06g013980.1, Sb06g013990.1, Sb01g032550.1, Sb06g015240.1, Sb06g018720.1, Sb06g020580.1, Sb06g020600.1, Sb06g021390.1, Sb06g023000.1, Sb06g023010.1, Sb06g023020.1, Sb06g023030.1, Sb06g023040.1, Sb06g024030.1, Sb06g024040.1, Sb06g024040.2, Sb06g028400.1, Sb06g028410.1, Sb06g032720.1, Sb05g004530.1, Sb05g005300.1, Sb05g009350.1, Sb05g009360.1, Sb05g009990.1, Sb05g009990.2, Sb05g009990.3, Sb05g017960.1, Sb05g018520.1, Sb05g019130.1, Sb01g035200.1, Sb05g025820.1, Sb05g025825.1, Sb05g025827.1, Sb05g025830.1, Sb05g025840.1, Sb05g025845.1, Sb05g025860.1, Sb05g027900.1, Sb04g001160.1, Sb04g001170.1, Sb04g001180.1, Sb04g001190.1, Sb04g020450.1, Sb04g020710.1, Sb04g022790.1, Sb04g025020.1, Sb04g026840.1, Sb04g027090.1, Sb01g038050.1, Sb04g033320.1, Sb04g033330.1, Sb04g033340.1, Sb04g035770.1, Sb04g037050.1, Sb04g037250.1, Sb03g000430.1, Sb03g026550.1, Sb03g026550.2, Sb03g026570.1, Sb10g009790.1, Sb10g009790.2, Sb10g023000.1, Sb07g020650.1, Sb06g019200.1, Sb06g019210.1, Sb04g004920.1, Sb04g004920.2, Sb04g004920.3, Sb04g004920.4, Sb04g029040.1, Sb04g029040.2
